A KEGG organism pathway
Organism: Nonomuraea coxensis (Prokaryotes > Bacteria > Actinomycetota > Nonomuraea)
Genes are placed on KEGG's reference pathway by orthology. The organism may not use every step.

[Reactions]
* 2-Hydroxy-2,4-pentadienoate => 4-Hydroxy-2-oxopentanoate. 2-Hydroxy-2,4-pentadienoate + H2O <=> 4-Hydroxy-2-oxopentanoate (R02601, EC 4.2.1.80). Catalysed by 2-keto-4-pentenoate hydratase: tesE (Nocox_38070), amnF (Nocox_40765).
* 4-Hydroxy-2-oxopentanoate => Pyruvate + Acetaldehyde. Acetaldehyde + Pyruvate <=> 4-Hydroxy-2-oxopentanoate (R00750, EC 4.1.3.39). Catalysed by 4-hydroxy 2-oxovalerate aldolase: Nocox_38065.
* Acetaldehyde => Acetyl-CoA. Acetaldehyde + CoA + NAD+ <=> Acetyl-CoA + NADH + H+ (R00228, EC 1.2.1.10). Catalysed by acetaldehyde dehydrogenase: mhpF (Nocox_38060).
* 2-Hydroxymuconate <=> gamma-Oxalocrotonate (R03966, EC 5.3.2.6). Catalysed by 4-oxalocrotonate tautomerase: Nocox_25065.

The pathway described above: Dioxin degradation - Nonomuraea coxensis
KEGG pathway ncx00621
Class: Metabolism > Xenobiotics biodegradation and metabolism
